Pathway: T cell receptor signaling pathway - Herpailurus yagouaroundi (jaguarundi)
KEGG pathway pyu04660
Organism: Herpailurus yagouaroundi (jaguarundi) (Eukaryotes > Animals > Mammals > Carnivora)
The steps and any description are KEGG's general ones. This genome's genes are matched to them by orthology.
Class: Organismal Systems > Immune system

Activation of T lymphocytes is a key event for an efficient response of the immune system. It requires the involvement of the T-cell receptor (TCR) as well as costimulatory molecules such as CD28. Engagement of these receptors through the interaction with a foreign antigen associated with major histocompatibility complex molecules and CD28 counter-receptors B7.1/B7.2, respectively, results in a series of signaling cascades. These cascades comprise an array of protein-tyrosine kinases, phosphatases, GTP-binding proteins and adaptor proteins that regulate generic and specialised functions, leading to T-cell proliferation, cytokine production and differentiation into effector cells.

Interactions and regulation (reference wiring, genes placed by orthology):
Key: -> activation, -| inhibition, => induced expression, =| repressed expression, --- binding, -+- dissociation, ..> indirect effect, -/- lost interaction, ... state change.
121022406 [PTPRC] -> LCK; FYN (dephosphorylation)
FYN -> LCK; ZAP70 (phosphorylation)
LCK -> ZAP70 (phosphorylation)
ZAP70 --- CD247; DLG1
ZAP70 -> MAPK11 group (MAPK11, MAPK14, MAPK13, MAPK12); LAT; LCP2 (phosphorylation)
CD247 --- FYN (phosphorylation)
DLG1 --- MAPK11 group
MAPK11 group -> NFATC2/NFATC1/NFATC3 (indirect effect)
NFATC2/NFATC1/NFATC3 => IL2; IL4; IL5; IL10; IFNG; CSF2; TNF; CDK4
LAT --- GRAP2
GRAP2 --- LCP2
CD4/CD8A/CD8B --- LCK
CD3E --- FYN (phosphorylation)
CBLB -| LCK; FYN (ubiquitination)
CBLB -| ZAP70 (ubiquitination)
NCK1/NCK2 --- LCP2
NCK1/NCK2 -> PAK1 group (PAK1, PAK2, PAK3, PAK4, PAK5, PAK6) (phosphorylation)
GRB2 --- LAT
GRB2 -> SOS2/SOS1
SOS2/SOS1 -> RASGRP1
RASGRP1 -> HRAS/KRAS/NRAS
HRAS/KRAS/NRAS ..> FOS/JUN
HRAS/KRAS/NRAS -> RAF1
RAF1 -> MAP2K1/MAP2K2 (phosphorylation)
MAP2K1/MAP2K2 -> MAPK3/MAPK1 (phosphorylation)
MAPK3/MAPK1 -> FOS/JUN (phosphorylation)
FOS/JUN => IL2; IL4; IL5; IL10; IFNG; CSF2; TNF; CDK4
ITK/TEC --- LCP2
ITK/TEC -> VAV1/VAV2/VAV3; PLCG1 (phosphorylation)
VAV1/VAV2/VAV3 --- LCP2
VAV1/VAV2/VAV3 -> CDC42/RHOA/121017794 [CDC42]
PLCG1 --- LCP2; LAT
PLCG1 is linked to PRKCQ and RASGRP1 via Diacylglycerol
PLCG1 -> D-myo-Inositol 1,4,5-trisphosphate
PRKCQ -> MAP3K7
PRKCQ -> CARD11 (phosphorylation)
MAP3K7 -> IKBKB (phosphorylation)
IKBKB phosphorylates NFKBIB/NFKBIA/NFKBIE
NFKBIB/NFKBIA/NFKBIE -+- NFKB1/RELA
NFKB1/RELA => IL2; IL4; IL5; IL10; IFNG; CSF2; TNF; CDK4
Calcium cation -> PPP3CA group (PPP3CA, PPP3CB, PPP3CC, PPP3R1, PPP3R2)
PPP3CA group -> NFATC2/NFATC1/NFATC3 (dephosphorylation)
PTPN6/PTPN11/121018849 [PTPN11] --- PDCD1; CTLA4
PTPN6/PTPN11/121018849 [PTPN11] -| ZAP70; CD247; PIK3CD group (PIK3CD, PIK3CB, PIK3CA, PIK3R2, PIK3R1, PIK3R3) (dephosphorylation)
PDCD1 -> PPP2CA group (PPP2CA, PPP2CB, PPP2R1A, PPP2R1B, PPP2R2B, PPP2R2D, PPP2R2C, PPP2R2A, PPP2R3B, PPP2R3C, PPP2R3A, PPP2R5A, PPP2R5B, PPP2R5D, PPP2R5E, PPP2R5C)
PPP2CA group -| AKT2/AKT3/AKT1 (dephosphorylation)
AKT2/AKT3/AKT1 -| GSK3B (phosphorylation)
AKT2/AKT3/AKT1 -> MAP3K8 (phosphorylation)
MAP3K8 -> MAP3K14 (phosphorylation)
MAP3K14 -> the complex of IKBKB + IKBKG + CHUK (phosphorylation)
GSK3B -| NFATC2/NFATC1/NFATC3 (phosphorylation)
PIK3CD group is linked to AKT2/AKT3/AKT1 via Phosphatidylinositol-3,4,5-trisphosphate
PIK3CD group is linked to PDPK1 (relation type not given)
PDPK1 -> AKT2/AKT3/AKT1 (phosphorylation)
BCL10 --- MAP3K7
the complex of MALT1 + BCL10 + CARD11 -> IKBKG (ubiquitination)
MAP2K7 -> MAP3K7; MAPK9/MAPK10/MAPK8 (phosphorylation)
MAPK9/MAPK10/MAPK8 -> FOS/JUN (phosphorylation)
ICOS -> CD40LG; PIK3CD group
CD28 -> GRB2; PIK3CD group

Genes:
PIK3CD (121020585): phosphatidylinositol 4,5-bisphosphate 3-kinase catalytic subunit delta isoform isoform X1 [K00922; EC 2.7.1.153]
PIK3CB (121033733): phosphatidylinositol 4,5-bisphosphate 3-kinase catalytic subunit beta isoform [K00922; EC 2.7.1.153]
PIK3CA (121034018): phosphatidylinositol 4,5-bisphosphate 3-kinase catalytic subunit alpha isoform [K00922; EC 2.7.1.153]
PLCG1 (121012188): 1-phosphatidylinositol 4,5-bisphosphate phosphodiesterase gamma-1 isoform X1 [K01116; EC 3.1.4.11]
CDK4 (121040857): cyclin-dependent kinase 4 isoform X1 [K02089; EC 2.7.11.22]
NFKB1 (121031875): nuclear factor NF-kappa-B p105 subunit isoform X1 [K02580]
NFKBIB (121011486): NF-kappa-B inhibitor beta isoform X1 [K02581]
PIK3R2 (121011002): phosphatidylinositol 3-kinase regulatory subunit beta [K02649]
PIK3R1 (121014969): phosphatidylinositol 3-kinase regulatory subunit alpha isoform X1 [K02649]
PIK3R3 (121027050): phosphatidylinositol 3-kinase regulatory subunit gamma [K02649]
HRAS (121022826): GTPase HRas isoform X1 [K02833]
GSK3B (121036286): glycogen synthase kinase-3 beta isoform X1 [K03083; EC 2.7.11.26]
SOS2 (121031737): son of sevenless homolog 2 isoform X1 [K03099]
SOS1 (121044367): son of sevenless homolog 1 isoform X1 [K03099]
TNF (121022312): tumor necrosis factor [K03156]
CD40LG (121025809): CD40 ligand [K03161]
PPP2R1A (121018940): serine/threonine-protein phosphatase 2A 65 kDa regulatory subunit A alpha isoform [K03456]
PPP2R1B (121035373): serine/threonine-protein phosphatase 2A 65 kDa regulatory subunit A beta isoform isoform X1 [K03456]
PPP3CA (121031929): serine/threonine-protein phosphatase 2B catalytic subunit alpha isoform isoform X1 [K04348; EC 3.1.3.16]
PPP3CB (121036791): serine/threonine-protein phosphatase 2B catalytic subunit beta isoform isoform X1 [K04348; EC 3.1.3.16]
PPP3CC (121039877): serine/threonine-protein phosphatase 2B catalytic subunit gamma isoform isoform X1 [K04348; EC 3.1.3.16]
RASGRP1 (121041478): RAS guanyl-releasing protein 1 [K04350]
PPP2R2B (121016084): serine/threonine-protein phosphatase 2A 55 kDa regulatory subunit B beta isoform isoform X1 [K04354]
PPP2R2D (121037402): serine/threonine-protein phosphatase 2A 55 kDa regulatory subunit B delta isoform [K04354]
PPP2R2C (121038670): protein phosphatase 2, regulatory subunit B, gamma isoform X1 [K04354]
PPP2R2A (121039831): serine/threonine-protein phosphatase 2A 55 kDa regulatory subunit B alpha isoform isoform X1 [K04354]
GRB2 (121017912): growth factor receptor-bound protein 2 [K04364]
RAF1 (121041241): RAF proto-oncogene serine/threonine-protein kinase isoform X1 [K04366; EC 2.7.11.1]
MAP2K1 (121041863): dual specificity mitogen-activated protein kinase kinase 1 isoform X1 [K04368; EC 2.7.12.2]
MAP2K2 (121021465): dual specificity mitogen-activated protein kinase kinase 2 isoform X1 [K04369; EC 2.7.12.2]
MAPK3 (121022226): mitogen-activated protein kinase 3 [K04371; EC 2.7.11.24]
MAPK1 (121023018): mitogen-activated protein kinase 1 [K04371; EC 2.7.11.24]
FOS (121032071): proto-oncogene c-Fos [K04379]
PPP2CA (121010704): serine/threonine-protein phosphatase 2A catalytic subunit alpha isoform [K04382; EC 3.1.3.16]
PPP2CB (121039795): serine/threonine-protein phosphatase 2A catalytic subunit beta isoform [K04382; EC 3.1.3.16]
121017794: cell division control protein 42 homolog [K04393]
CDC42 (121022813): cell division control protein 42 homolog isoform X1 [K04393]
PAK1 (121039327): serine/threonine-protein kinase PAK 1 [K04409; EC 2.7.11.1]
PAK2 (121036392): serine/threonine-protein kinase PAK 2 [K04410; EC 2.7.11.1]
MAP3K8 (121014663): mitogen-activated protein kinase kinase kinase 8 [K04415; EC 2.7.11.25]
MAP3K7 (121029788): mitogen-activated protein kinase kinase kinase 7 isoform X1 [K04427; EC 2.7.11.25]
MAP2K7 (121013900): dual specificity mitogen-activated protein kinase kinase 7 isoform X1 [K04431; EC 2.7.12.2]
MAPK9 (121010516): mitogen-activated protein kinase 9 isoform X1 [K04440; EC 2.7.11.24]
MAPK10 (121033019): mitogen-activated protein kinase 10 isoform X1 [K04440; EC 2.7.11.24]
MAPK8 (121036923): mitogen-activated protein kinase 8 isoform X1 [K04440; EC 2.7.11.24]
MAPK11 (121024845): mitogen-activated protein kinase 11 [K04441; EC 2.7.11.24]
MAPK14 (121029354): mitogen-activated protein kinase 14 isoform X1 [K04441; EC 2.7.11.24]
MAPK13 (121029356): mitogen-activated protein kinase 13 isoform X1 [K04441; EC 2.7.11.24]
MAPK12 (121040120): mitogen-activated protein kinase 12 [K04441; EC 2.7.11.24]
NFATC1 (121033234): nuclear factor of activated T-cells, cytoplasmic 1 [K04446]
JUN (121027214): transcription factor AP-1 [K04448]
AKT2 (121011444): RAC-beta serine/threonine-protein kinase isoform X1 [K04456; EC 2.7.11.1]
AKT3 (121015111): RAC-gamma serine/threonine-protein kinase isoform X1 [K04456; EC 2.7.11.1]
AKT1 (121032358): RAC-alpha serine/threonine-protein kinase isoform X1 [K04456; EC 2.7.11.1]
MAP3K14 (121045129): mitogen-activated protein kinase kinase kinase 14 [K04466; EC 2.7.11.25]
CHUK (121037105): inhibitor of nuclear factor kappa-B kinase subunit alpha isoform X1 [K04467; EC 2.7.11.10]
RHOA (121011198): transforming protein RhoA [K04513]
IFNG (121041076): interferon gamma [K04687]
NFKBIA (121031656): NF-kappa-B inhibitor alpha [K04734]
RELA (121023959): transcription factor p65 [K04735]
CSF2 (121010878): granulocyte-macrophage colony-stimulating factor [K05427]
IL5 (121010680): interleukin-5 [K05428]
IL2 (121030128): interleukin-2 [K05429]
IL4 (121010879): interleukin-4 [K05430]
IL10 (121022407): interleukin-10 [K05443]
PTPN6 (121021913): tyrosine-protein phosphatase non-receptor type 6 isoform X1 [K05697; EC 3.1.3.48]
FYN (121029911): tyrosine-protein kinase Fyn isoform X1 [K05703; EC 2.7.10.2]
VAV1 (121014117): proto-oncogene vav [K05730]
VAV2 (121021239): guanine nucleotide exchange factor VAV2 [K05730]
VAV3 (121027595): guanine nucleotide exchange factor VAV3 isoform X1 [K05730]
PAK3 (121025715): serine/threonine-protein kinase PAK 3 isoform X1 [K05733; EC 2.7.11.1]
PAK4 (121011476): serine/threonine-protein kinase PAK 4 isoform X1 [K05734; EC 2.7.11.1]
PAK6 (121041497): serine/threonine-protein kinase PAK 6 isoform X1 [K05735; EC 2.7.11.1]
PAK5 (121012482): serine/threonine-protein kinase PAK 5 isoform X1 [K05736; EC 2.7.11.1]
LCK (121025386): lymphocyte cell-specific protein tyrosine kinase [K05856; EC 2.7.10.2]
NFKBIE (121029520): NF-kappa-B inhibitor epsilon [K05872]
PPP3R1 (121019078): calcineurin subunit B type 1 isoform X1 [K06268]
PPP3R2 (121034769): calcineurin subunit B type 2 [K06268]
PDPK1 (121019662): 3-phosphoinositide-dependent protein kinase 1 isoform X1 [K06276; EC 2.7.11.1]
CD3D (121035465): T-cell surface glycoprotein CD3 delta chain isoform X1 [K06450]
CD3E (121035463): T-cell surface glycoprotein CD3 epsilon chain [K06451]
CD3G (121035464): T-cell surface glycoprotein CD3 gamma chain [K06452]
CD247 (121015079): T-cell surface glycoprotein CD3 zeta chain isoform X1 [K06453]
CD4 (121021965): T-cell surface glycoprotein CD4 [K06454]
CD8A (121044489): T-cell surface glycoprotein CD8 alpha chain isoform X1 [K06458]
CD8B (121044488): T-cell surface glycoprotein CD8 beta chain [K06459]
CD28 (121030946): T-cell-specific surface glycoprotein CD28 [K06470]
121022406: receptor-type tyrosine-protein phosphatase C [K06478; EC 3.1.3.48]
CTLA4 (121030948): cytotoxic T-lymphocyte-associated protein 4 [K06538]
ICOS (121030949): inducible T-cell co-stimulator [K06713]
PDCD1 (121014251): programmed cell death protein 1 [K06744]
IKBKB (121012848): inhibitor of nuclear factor kappa-B kinase subunit beta isoform X1 [K07209; EC 2.7.11.10]
IKBKG (121025049): NF-kappa-B essential modulator isoform X1 [K07210]
PTPN11 (121010320): tyrosine-protein phosphatase non-receptor type 11 isoform X1 [K07293; EC 3.1.3.48]
121018849: tyrosine-protein phosphatase non-receptor type 11 [K07293; EC 3.1.3.48]
ZAP70 (121016390): tyrosine-protein kinase ZAP-70 [K07360; EC 2.7.10.2]
LCP2 (121010762): lymphocyte cytosolic protein 2 isoform X1 [K07361]
LAT (121022491): linker for activation of T-cells family member 1 isoform X1 [K07362]
ITK (121009837): IL2-inducible T-cell kinase [K07363; EC 2.7.10.2]
TEC (121036128): tyrosine-protein kinase Tec [K07364; EC 2.7.10.2]
NCK1 (121033714): cytoplasmic protein NCK1 isoform X1 [K07365]
GRAP2 (121040311): GRB2-related adaptor protein 2 [K07366]
CARD11 (121017426): caspase recruitment domain-containing protein 11 [K07367]
BCL10 (121027400): B-cell lymphoma/leukemia 10 [K07368]
MALT1 (121032873): mucosa-associated lymphoid tissue lymphoma translocation protein 1 isoform X1 [K07369; EC 3.4.22.-]
KRAS (121038809): GTPase KRas isoform X1 [K07827]
NRAS (121027738): GTPase NRas [K07828]
121031448: T cell receptor alpha chain V region [K10784]
121028976: T-cell receptor beta chain V region [K10785]
PPP2R3B (121020162): serine/threonine-protein phosphatase 2A regulatory subunit B'' subunit beta [K11583]
PPP2R3C (121031653): serine/threonine-protein phosphatase 2A regulatory subunit B'' subunit gamma isoform X1 [K11583]
PPP2R3A (121033710): serine/threonine-protein phosphatase 2A regulatory subunit B'' subunit alpha isoform X1 [K11583]
PPP2R5A (121011754): serine/threonine-protein phosphatase 2A 56 kDa regulatory subunit alpha isoform [K11584]
PPP2R5B (121023815): serine/threonine-protein phosphatase 2A 56 kDa regulatory subunit beta isoform isoform X1 [K11584]
PPP2R5D (121029472): serine/threonine-protein phosphatase 2A 56 kDa regulatory subunit delta isoform [K11584]
PPP2R5E (121031882): serine/threonine-protein phosphatase 2A 56 kDa regulatory subunit epsilon isoform isoform X1 [K11584]
PPP2R5C (121032300): serine/threonine-protein phosphatase 2A 56 kDa regulatory subunit gamma isoform isoform X1 [K11584]
DLG1 (121036407): disks large protein 1 [K12076]
NFATC2 (121019973): nuclear factor of activated T-cells, cytoplasmic 2 isoform X1 [K17332]
NFATC3 (121045484): nuclear factor of activated T-cells, cytoplasmic 3 isoform X4 [K17333]
PRKCQ (121014850): protein kinase C theta type isoform X1 [K18052; EC 2.7.11.13]
NCK2 (121016467): cytoplasmic protein NCK2 [K19862]
CBLB (121036187): E3 ubiquitin-protein ligase CBL-B isoform X1 [K22517; EC 2.3.2.27]
